# ABC transporters - Bacillus smithii
KEGG pathway bsm02010
Organism: Bacillus smithii (Prokaryotes > Bacteria > Bacilli > Bacillus)
Projected from a reference pathway through KEGG orthologs, so not all of it need apply to this organism.
Class: Environmental Information Processing > Membrane transport

[Interactions and regulation (reference wiring, genes placed by orthology)]
* Orthophosphate is linked to the complex of BSM4216_1104 [pstB]/BSM4216_1105 [pstB] + BSM4216_1103 [pstA] + BSM4216_1102 [pstC] + BSM4216_1101 [pstS] (relation type not given).
* L-Glutamine is linked to the complex of BSM4216_3171 [glnQ] + BSM4216_2181 [glnP]/BSM4216_3172 [glnP] + BSM4216_2182 [glnH]/BSM4216_3173 [glnH] (relation type not given).
* Taurine is linked to the complex of BSM4216_0276 [tauB] + BSM4216_0274 [tauC] + BSM4216_0275 [tauA] (relation type not given).
* Alkanesulfonate is linked to the complex of BSM4216_1166 [ssuB]/BSM4216_1387 [ssuB] + BSM4216_1168 [ssuC]/BSM4216_1385 [ssuC] + BSM4216_1167 [ssuA]/BSM4216_1386 [ssuA] (relation type not given).
* 4-Amino-5-hydroxymethyl-2-methylpyrimidine/N-Formyl-4-amino-5-aminomethyl-2-methylpyrimidine is linked to the complex of BSM4216_0706 [thiZ] + BSM4216_0705 [thiX] + BSM4216_0704 [thiY] (relation type not given).
* L-Aspartate/L-Glutamate/L-Glutamine is linked to the complex of BSM4216_1096 [peb1A]/BSM4216_3162 [peb1A] + BSM4216_1097 [peb1B]/BSM4216_1098 [peb1B] + BSM4216_1095 [peb1C] (relation type not given).
* Molybdate is linked to the complex of BSM4216_0955 [modB] + BSM4216_0954 [modA] (relation type not given).
* L-Cystine is linked to the complex of BSM4216_1334 [tcyC] + BSM4216_1335 [tcyB] + BSM4216_1336 [tcyA] (relation type not given).
* L-Cystine is linked to the complex of BSM4216_0864 [tcyN] + BSM4216_0863 [tcyM] + BSM4216_0862 [tcyL] + BSM4216_0861 [tcyK] (relation type not given).
* Maltose/Maltodextrin is linked to BSM4216_3262 [msmX] (relation type not given).
* Betaine/Choline/L-Proline is linked to the complex of BSM4216_1202 [opuA] + BSM4216_1203 [opuC] (relation type not given).
* Galactose oligosaccharide/Cyclomaltodextrin/Maltodextrin is linked to BSM4216_3262 [msmX] (relation type not given).
* L-Valine/L-Leucine/L-Isoleucine is linked to the complex of BSM4216_0378 [livF] + BSM4216_0377 [livG] + BSM4216_0376 [livM] + BSM4216_0375 [livH] + BSM4216_0374 [livK] (relation type not given).
* Melibiose/Raffinose/Isomaltotriose is linked to BSM4216_3262 [msmX] (relation type not given).
* Mannitol/D-Sorbitol is linked to BSM4216_3262 [msmX] (relation type not given).
* D-Methionine is linked to the complex of BSM4216_1843 [metN]/BSM4216_3115 [metN] + BSM4216_1844 [metI]/BSM4216_3114 [metI] + BSM4216_1842 [metQ]/BSM4216_1845 [metQ]/BSM4216_3113 [metQ] (relation type not given).
* Sucrose/Maltose/alpha,alpha-Trehalose is linked to BSM4216_3262 [msmX] (relation type not given).
* Oligopeptide is linked to the complex of BSM4216_1092 [oppF] + BSM4216_1091 [oppD] + BSM4216_1090 [oppC] + BSM4216_1089 [oppB] + BSM4216_1088 [oppA] (relation type not given).
* Cellobiose is linked to BSM4216_3262 [msmX] (relation type not given).
* alpha-1,5-L-Arabinobiose/alpha-1,5-L-Arabinotriose/alpha-1,5-L-Arabinotetraose is linked to BSM4216_3262 [msmX] (relation type not given).
* Chitobiose is linked to BSM4216_3262 [msmX] (relation type not given).
* D-Glucose/D-Mannose is linked to BSM4216_3262 [msmX] (relation type not given).
* Adenosine/Inosine/Uridine is linked to BSM4216_3599 [bmpA] (relation type not given).
* Zinc cation is linked to the complex of BSM4216_1251 [znuC] + BSM4216_1252 [znuB] + BSM4216_1250 [znuA] (relation type not given).
* AI-2/D-Ribose/D-Xylose is linked to the complex of BSM4216_1797 [rbsA]/BSM4216_3729 [rbsA] + BSM4216_1798 [rbsC]/BSM4216_3728 [rbsC] + BSM4216_1799 [rbsB]/BSM4216_3727 [rbsB] (relation type not given).
* Cobalt ion is linked to the complex of BSM4216_1757 [cbiQ] + BSM4216_1758 [cbiO] (relation type not given).
* Nickel is linked to the complex of BSM4216_1757 [cbiQ] + BSM4216_1758 [cbiO] (relation type not given).
* Biotin is linked to BSM4216_0387 [bioY]/BSM4216_1634 [bioY] (relation type not given).
* Biotin is linked to the complex of BSM4216_0173 [ecfT]/BSM4216_1322 [ecfT] + BSM4216_0171 [ecfA1] + BSM4216_0387 [bioY]/BSM4216_1634 [bioY] + BSM4216_0172 [ecfA2] (relation type not given).

[Genes]
* BSM4216_0275: Taurine-binding periplasmic protein TauA [K15551]
* BSM4216_0274: Taurine transport system permease protein TauC [K15552]
* BSM4216_0276: ABC-type nitrate/sulfonate/bicarbonate transport systemATPase component [K10831; EC 7.6.2.7]
* BSM4216_1167: ABC-type nitrate/sulfonate/bicarbonate transport system periplasmic component [K15553]
* BSM4216_1386: Alkanesulfonates-binding protein [K15553]
* BSM4216_1168: Alkanesulfonates transport system permease protein [K15554]
* BSM4216_1385: Alkanesulfonates transport system permease protein [K15554]
* BSM4216_1166: Alkanesulfonates ABC transporter ATP-binding protein [K15555; EC 7.6.2.14]
* BSM4216_1387: Alkanesulfonates ABC transporter ATP-binding protein [K15555; EC 7.6.2.14]
* BSM4216_0704: Hydroxymethylpyrimidine ABC transportersubstrate-binding component [K15598]
* BSM4216_0705: Hydroxymethylpyrimidine ABC transportertransmembrane component [K15599]
* BSM4216_0706: Hydroxymethylpyrimidine ABC transporterATPase component [K15600]
* BSM4216_0954: Molybdenum ABC transporterperiplasmic molybdenum-binding protein ModA TC 3.A.1.8.1 [K02020]
* BSM4216_0955: Molybdenum transport system permease protein ModB TC 3.A.1.8.1 [K02018]
* BSM4216_1203: L-proline glycine betaine binding ABC transporter protein ProX TC 3.A.1.12.1 Osmotic adaptation [K05845]
* BSM4216_1202: L-proline glycine betaine ABC transport system permease protein ProV TC 3.A.1.12.1 [K05847; EC 7.6.2.9]
* BSM4216_3262: Multiple sugar ABC transporterATP-binding protein [K10112; EC 7.5.2.-]
* BSM4216_3599: basic membrane lipoprotein [K07335]
* BSM4216_1799: Inositol transport system sugar-binding protein [K10439]
* BSM4216_3727: Ribose ABC transport systemperiplasmic ribose-binding protein RbsB TC 3.A.1.2.1 [K10439]
* BSM4216_1798: Inositol transport system permease protein [K10440]
* BSM4216_3728: Ribose ABC transport systempermease protein RbsC TC 3.A.1.2.1 [K10440]
* BSM4216_1797: Inositol transport system ATP-binding protein [K10441; EC 7.5.2.7]
* BSM4216_3729: Ribose ABC transport systemATP-binding protein RbsA TC 3.A.1.2.1 [K10441; EC 7.5.2.7]
* BSM4216_3730: Ribose ABC transport systemhigh affinity permease RbsD TC 3.A.1.2.1 [K06726; EC 5.4.99.62]
* BSM4216_1101: Phosphate ABC transporterperiplasmic phosphate-binding protein PstS TC 3.A.1.7.1 [K02040]
* BSM4216_1102: Phosphate transport system permease protein PstC TC 3.A.1.7.1 [K02037]
* BSM4216_1103: Phosphate transport system permease protein PstA TC 3.A.1.7.1 [K02038]
* BSM4216_1104: Phosphate transport ATP-binding protein PstB TC 3.A.1.7.1 [K02036; EC 7.3.2.1]
* BSM4216_1105: Phosphate transport ATP-binding protein PstB TC 3.A.1.7.1 [K02036; EC 7.3.2.1]
* BSM4216_2182: Glutamine ABC transporterperiplasmic glutamine-binding protein TC 3.A.1.3.2 [K10036]
* BSM4216_3173: Glutamine ABC transporterperiplasmic glutamine-binding protein TC 3.A.1.3.2 [K10036]
* BSM4216_2181: Glutamine transport system permease protein GlnP TC 3.A.1.3.2 [K10037]
* BSM4216_3172: amino acid ABC transporter [K10037]
* BSM4216_3171: Glutamate transport ATP-binding protein [K10038; EC 7.4.2.1]
* BSM4216_1096: Glutamine ABC transporterperiplasmic glutamine-binding protein TC 3.A.1.3.2 [K10039]
* BSM4216_3162: Glutamine ABC transporterperiplasmic glutamine-binding protein TC 3.A.1.3.2 [K10039]
* BSM4216_1097: Glutamate transport membrane-spanning protein [K10040]
* BSM4216_1098: Glutamate transport membrane-spanning protein [K10040]
* BSM4216_1095: Glutamate transport ATP-binding protein [K10041; EC 7.4.2.1]
* BSM4216_1336: L-Cystine ABC transporterperiplasmic cystine-binding protein TcyA [K02424]
* BSM4216_1335: L-Cystine ABC transporterpermease protein TcyB [K10009]
* BSM4216_1334: Histidine ABC transporterATP-binding protein HisP TC 3.A.1.3.1 [K10010; EC 7.4.2.1]
* BSM4216_0861: L-Cystine ABC transporterperiplasmic cystine-binding protein TcyJ [K16957]
* BSM4216_0862: L-Cystine ABC transporterpermease protein TcyL [K16958]
* BSM4216_0863: L-Cystine ABC transporterpermease protein TcyM [K16959]
* BSM4216_0864: ABC-type polar amino acid transport systemATPase component [K16960; EC 7.4.2.1]
* BSM4216_0374: Branched-chain amino acid ABC transporteramino acid-binding protein TC 3.A.1.4.1 [K01999]
* BSM4216_0375: High-affinity branched-chain amino acid transport system permease protein LivH TC 3.A.1.4.1 [K01997]
* BSM4216_0376: Branched-chain amino acid transport system permease protein LivM TC 3.A.1.4.1 [K01998]
* BSM4216_0377: Branched-chain amino acid transport ATP-binding protein LivG TC 3.A.1.4.1 [K01995]
* BSM4216_0378: Branched-chain amino acid transport ATP-binding protein LivF TC 3.A.1.4.1 [K01996]
* BSM4216_1842: Methionine ABC transporter substrate-binding protein [K02073]
* BSM4216_1845: Methionine ABC transporter substrate-binding protein [K02073]
* BSM4216_3113: Methionine ABC transporter substrate-binding protein [K02073]
* BSM4216_1844: Methionine ABC transporter permease protein [K02072]
* BSM4216_3114: Methionine ABC transporter permease protein [K02072]
* BSM4216_1843: Methionine ABC transporter ATP-binding protein [K02071]
* BSM4216_3115: Methionine ABC transporter ATP-binding protein [K02071]
* BSM4216_1088: Oligopeptide ABC transporterperiplasmic oligopeptide-binding protein OppA TC 3.A.1.5.1 [K15580]
* BSM4216_1089: Oligopeptide transport system permease protein OppB TC 3.A.1.5.1 [K15581]
* BSM4216_1090: Oligopeptide transport system permease protein OppC TC 3.A.1.5.1 [K15582]
* BSM4216_1091: Oligopeptide transport ATP-binding protein OppD TC 3.A.1.5.1 [K15583]
* BSM4216_1092: Oligopeptide transport ATP-binding protein OppF TC 3.A.1.5.1 [K10823]
* BSM4216_1250: Zinc ABC transporterperiplasmic-binding protein ZnuA [K09815]
* BSM4216_1252: Zinc ABC transporterinner membrane permease protein ZnuB [K09816]
* BSM4216_1251: Zinc ABC transporterATP-binding protein ZnuC [K09817; EC 7.2.2.20]
* BSM4216_1757: hypothetical protein [K02008]
* BSM4216_1758: ATPase component CbiO of energizing module of cobalt ECF transporter [K02006]
* BSM4216_0387: Substrate-specific component BioY of biotin ECF transporter [K03523]
* BSM4216_1634: Substrate-specific component BioY of biotin ECF transporter [K03523]
* BSM4216_0173: Transmembrane component of general energizing module of ECF transporter [K16785]
* BSM4216_1322: Transmembrane component CbrV of energizing module of predicted cobalamin ECF transporter [K16785]
* BSM4216_0171: ATPase component of general energizing module of ECF transporter [K16786; EC 7.-.-.-]
* BSM4216_0172: ATPase component of general energizing module of ECF transporter [K16787; EC 7.-.-.-]
* BSM4216_3603: Lantibiotic ABC transporter [K20491]
* BSM4216_3602: Lantibiotic ABC transporter [K20492]
* BSM4216_3604: Lantibiotic transport ATP-binding protein srtF [K20490]
* BSM4216_0404: Nitrous oxide reductase maturation transmembrane protein NosY [K19341]
* BSM4216_0405: ABC transporterATP-binding protein [K19340]
* BSM4216_0519: Cell division protein FtsX [K09811]
* BSM4216_0518: Cell division transporterATP-binding protein FtsE TC 3.A.5.1.1 [K09812]
* BSM4216_2463: Lipid
* BSM4216_0231: ATPase component of ABC transporter with duplicated ATPase domain [K18231]
* BSM4216_1907: ABC transporter ATP-binding protein uup [K19349]
